Fructose and mannose metabolism - Raja brachyura (blonde ray)
KEGG pathway rbra00051
Organism: Raja brachyura (blonde ray)
Genes are placed on KEGG's reference pathway by orthology. The organism may not use every step.
Only part of this genome's gene assignments is listed here.
Class: Metabolism > Carbohydrate metabolism

Reactions
* D-Mannose => D-Mannose 6-phosphate. ATP + D-Mannose <=> ADP + D-Mannose 6-phosphate (R01326, EC 2.7.1.1). Catalysed by hexokinase: hk1 (145374485), hk2 (145384017).
* D-Fructose => D-Fructose 6-phosphate. ATP + D-Fructose <=> ADP + D-Fructose 6-phosphate (R00760, EC 2.7.1.1). Catalysed by hexokinase: hk1, hk2.
* D-Fructose 1,6-bisphosphate <=> D-Glyceraldehyde 3-phosphate. D-Fructose 1,6-bisphosphate <=> Glycerone phosphate + D-Glyceraldehyde 3-phosphate (R01068, EC 4.1.2.13). Catalysed by fructose-bisphosphate aldolase, class I: LOC145380681 (145380681).
* D-Fructose 1-phosphate <=> Glycerone phosphate + D-Glyceraldehyde (R02568, EC 4.1.2.13). Catalysed by fructose-bisphosphate aldolase, class I: LOC145380681.

Modules complete in this genome
* GDP-Man biosynthesis, Man => GDP-Man (M01015)
